Pathway: Propanoate metabolism - Cupriavidus pinatubonensis JMP134
KEGG pathway reu00640
Organism: Cupriavidus pinatubonensis JMP134 (Prokaryotes > Bacteria > Betaproteobacteria > Cupriavidus)
Genes are placed on KEGG's reference pathway by orthology. The organism may not use every step.
Class: Metabolism > Carbohydrate metabolism

Methylcitrate cycle (module M00982, complete in this genome):
1. Oxaloacetate + Propanoyl-CoA <=> 2-Methylcitrate. 2-Methylcitrate + CoA <=> Propanoyl-CoA + Oxaloacetate + H2O (R00931, EC 2.3.3.5). Catalysed by 2-methylcitrate synthase: Reut_A1809, Reut_A2329.
2. 2-Methylcitrate => 2-Methyl-trans-aconitate. 2-Methylcitrate <=> 2-Methyl-trans-aconitate + H2O (R11263, EC 4.2.1.117). Catalysed by 2-methylcitrate dehydratase (2-methyl-trans-aconitate forming): Reut_A1810.
3. 2-Methyl-trans-aconitate <=> (Z)-But-2-ene-1,2,3-tricarboxylate (R11264, EC 5.3.3.-). Catalysed by 2-methylaconitate isomerase: Reut_A1811.
4. (Z)-But-2-ene-1,2,3-tricarboxylate <=> (2S,3R)-3-Hydroxybutane-1,2,3-tricarboxylate. (2S,3R)-3-Hydroxybutane-1,2,3-tricarboxylate <=> (Z)-But-2-ene-1,2,3-tricarboxylate + H2O (R04425, EC 4.2.1.99). Catalysed by aconitate hydratase 2 / 2-methylisocitrate dehydratase: Reut_B3464; aconitate hydratase A / 2-methylisocitrate dehydratase: Reut_A2331.
5. (2S,3R)-3-Hydroxybutane-1,2,3-tricarboxylate <=> Succinate. (2S,3R)-3-Hydroxybutane-1,2,3-tricarboxylate <=> Pyruvate + Succinate (R00409, EC 4.1.3.30). Catalysed by isocitrate/methylisocitrate lyase: Reut_A0384, Reut_A1961; methylisocitrate lyase: Reut_A1808.
6. Succinate => Fumarate. Quinone + Succinate <=> Hydroquinone + Fumarate (R02164, EC 1.3.5.1). Catalysed by succinate dehydrogenase flavoprotein subunit: Reut_A2323; succinate dehydrogenase iron-sulfur subunit: Reut_A2322; succinate dehydrogenase cytochrome b subunit: Reut_A2325; succinate dehydrogenase membrane anchor subunit: Reut_A2324.
7. Fumarate => (S)-Malate. (S)-Malate <=> Fumarate + H2O (R01082, EC 4.2.1.2). Catalysed by fumarate hydratase, class I: Reut_A2232; fumarate hydratase, class II: Reut_B5517.
8. (S)-Malate => Oxaloacetate. (S)-Malate + NAD+ <=> Oxaloacetate + NADH + H+ (R00342, EC 1.1.1.37). Catalysed by malate dehydrogenase: Reut_A2327.

Further reactions:
Propanoyl-CoA <=> Propenoyl-CoA. Electron-transferring flavoprotein + Propanoyl-CoA <=> Reduced electron-transferring flavoprotein + Propenoyl-CoA (R04432, EC 1.3.8.1). Catalysed by butyryl-CoA dehydrogenase: Reut_A0140.
Propenoyl-CoA <=> 3-Hydroxypropionyl-CoA. 3-Hydroxypropionyl-CoA <=> Propenoyl-CoA + H2O (R03045, EC 4.2.1.17). Catalysed by enoyl-CoA hydratase: Reut_A3010.
3-Oxopropanoate => Acetyl-CoA. 3-Oxopropanoate + CoA + NAD+ <=> Acetyl-CoA + CO2 + NADH + H+ (R00705, EC 1.2.1.18, 1.2.1.27). Catalysed by malonate-semialdehyde dehydrogenase (acetylating) / methylmalonate-semialdehyde dehydrogenase: Reut_A0249, Reut_B4258, Reut_B5828, Reut_C5960.
3-Oxopropanoate => Acetyl-CoA. 3-Oxopropanoate + CoA + NADP+ <=> Acetyl-CoA + CO2 + NADPH + H+ (R00706, EC 1.2.1.18). Catalysed by malonate-semialdehyde dehydrogenase (acetylating) / methylmalonate-semialdehyde dehydrogenase: Reut_A0249, Reut_B4258, Reut_B5828, Reut_C5960.
Propanoyl-CoA => (S)-Methylmalonyl-CoA. ATP + Propanoyl-CoA + HCO3- <=> ADP + Orthophosphate + (S)-Methylmalonyl-CoA (R01859, EC 6.4.1.3). Catalysed by acetyl-CoA/propionyl-CoA/long-chain acyl-CoA carboxylase, biotin carboxylase, biotin carboxyl carrier protein: Reut_A2451.
Propanoyl-CoA <=> Propionyladenylate. Propionyladenylate + CoA <=> AMP + Propanoyl-CoA (R00926, EC 6.2.1.1, 6.2.1.17). Catalysed by acetyl-CoA synthetase: Reut_A1097, Reut_A1821, Reut_A2229, Reut_B4371; propionyl-CoA synthetase: Reut_A2185.
Propionyladenylate <=> Propanoate. ATP + Propanoate <=> Diphosphate + Propionyladenylate (R01354, EC 6.2.1.1, 6.2.1.17). Catalysed by acetyl-CoA synthetase: Reut_A1097, Reut_A1821, Reut_A2229, Reut_B4371; propionyl-CoA synthetase: Reut_A2185.
Propanoate <=> Propanoyl-CoA. ATP + Propanoate + CoA <=> ADP + Orthophosphate + Propanoyl-CoA (R00920, EC 6.2.1.13). Catalysed by acetate---CoA ligase (ADP-forming): Reut_B3702, Reut_B3827, Reut_B3868, Reut_B4791, Reut_B5203.
Propanoyl phosphate <=> Propanoyl-CoA. Propanoyl-CoA + Orthophosphate <=> Propanoyl phosphate + CoA (R00921, EC 2.3.1.8). Catalysed by phosphate acetyltransferase: Reut_A0626, Reut_A1202, Reut_B3772.
Thiamin diphosphate + 2-Oxobutanoate => 2-(alpha-Hydroxypropyl)thiamine diphosphate. 2-Oxobutanoate + Thiamin diphosphate <=> 2-(alpha-Hydroxypropyl)thiamine diphosphate + CO2 (R10996, EC 1.2.4.4). Catalysed by 2-oxoisovalerate dehydrogenase E1 component subunit alpha: Reut_B4976; 2-oxoisovalerate dehydrogenase E1 component subunit beta: Reut_B4977.
2-(alpha-Hydroxypropyl)thiamine diphosphate + Enzyme N6-(lipoyl)lysine <=> Enzyme N6-(S-propyldihydrolipoyl)lysine + Thiamin diphosphate (R10997, EC 1.2.4.4). Catalysed by 2-oxoisovalerate dehydrogenase E1 component subunit alpha: Reut_B4976; 2-oxoisovalerate dehydrogenase E1 component subunit beta: Reut_B4977.
Enzyme N6-(S-propyldihydrolipoyl)lysine => Enzyme N6-(dihydrolipoyl)lysine + Propanoyl-CoA. Propanoyl-CoA + Enzyme N6-(dihydrolipoyl)lysine <=> CoA + Enzyme N6-(S-propyldihydrolipoyl)lysine (R10998, EC 2.3.1.168). Catalysed by 2-oxoisovalerate dehydrogenase E2 component (dihydrolipoyl transacylase): Reut_B4978.
Enzyme N6-(dihydrolipoyl)lysine => Enzyme N6-(lipoyl)lysine. Enzyme N6-(dihydrolipoyl)lysine + NAD+ <=> Enzyme N6-(lipoyl)lysine + NADH + H+ (R07618, EC 1.8.1.4). Catalysed by dihydrolipoyl dehydrogenase: Reut_A1306, Reut_A2045, Reut_B4451.
Propanoate <=> Propanoyl-CoA. Acetyl-CoA + Propanoate <=> Acetate + Propanoyl-CoA (R00928, EC 2.8.3.1). Catalysed by propionate CoA-transferase: Reut_A1494, Reut_C6427.
Propanoate <=> Propanoyl phosphate. ATP + Propanoate <=> ADP + Propanoyl phosphate (R01353, EC 2.7.2.1). Catalysed by acetate kinase: Reut_A0625, Reut_A1203.
Propenoyl-CoA => Propanoyl-CoA. Propanoyl-CoA + NADP+ <=> Propenoyl-CoA + NADPH + H+ (R00919, EC 1.3.1.-). Catalysed by acrylyl-CoA reductase (NADPH): Reut_A3034, Reut_B3877.
3-Oxopropanoate <=> beta-Alanine. L-Alanine + 3-Oxopropanoate <=> Pyruvate + beta-Alanine (R00907, EC 2.6.1.18). Catalysed by beta-alanine--pyruvate transaminase: Reut_A0248, Reut_C6274.
beta-Alanine <=> 3-Oxopropanoate. beta-Alanine + 2-Oxoglutarate <=> 3-Oxopropanoate + L-Glutamate (R00908, EC 2.6.1.19). Catalysed by 4-aminobutyrate aminotransferase / (S)-3-amino-2-methylpropionate transaminase / 5-aminovalerate transaminase: Reut_B5663.
Acetyl-CoA => Malonyl-CoA. ATP + Acetyl-CoA + HCO3- <=> ADP + Orthophosphate + Malonyl-CoA (R00742, EC 6.4.1.2). Catalysed by acetyl-CoA carboxylase, biotin carboxylase subunit: Reut_A2866; acetyl-CoA carboxylase carboxyl transferase subunit alpha: Reut_A1124; acetyl-CoA carboxylase carboxyl transferase subunit beta: Reut_A2303; acetyl-CoA carboxylase biotin carboxyl carrier protein: Reut_A2865; acetyl-CoA/propionyl-CoA/long-chain acyl-CoA carboxylase, biotin carboxylase, biotin carboxyl carrier protein: Reut_A2451.
Malonyl-CoA => Acetyl-CoA. Malonyl-CoA <=> Acetyl-CoA + CO2 (R00233, EC 4.1.1.9). Catalysed by malonyl-CoA decarboxylase: Reut_A0645.
(S)-Methylmalonate semialdehyde => Propanoyl-CoA. (S)-Methylmalonate semialdehyde + CoA + NAD+ <=> Propanoyl-CoA + CO2 + NADH + H+ (R00935, EC 1.2.1.27). Catalysed by malonate-semialdehyde dehydrogenase (acetylating) / methylmalonate-semialdehyde dehydrogenase: Reut_A0249, Reut_B4258, Reut_B5828, Reut_C5960.
Succinate <=> Succinyl-CoA. ATP + Succinate + CoA <=> ADP + Orthophosphate + Succinyl-CoA (R00405, EC 6.2.1.5). Catalysed by succinyl-CoA synthetase alpha subunit: Reut_A0531; succinyl-CoA synthetase beta subunit: Reut_A0530.
Glycerone phosphate => Methylglyoxal. Glycerone phosphate <=> Methylglyoxal + Orthophosphate (R01016, EC 4.2.3.3). Catalysed by methylglyoxal synthase: Reut_A2504.
Hydroxyacetone => Propane-1,2-diol. Propane-1,2-diol + NAD+ <=> Hydroxyacetone + NADH + H+ (R10717, EC 1.1.1.6). Catalysed by glycerol dehydrogenase: Reut_B4570.
(S)-Lactaldehyde <=> Methylglyoxal. (S)-Lactaldehyde + NAD+ <=> Methylglyoxal + NADH + H+ (R10715, EC 1.1.1.6). Catalysed by glycerol dehydrogenase: Reut_B4570.
(S)-Lactate <=> Lactoyl-CoA. Lactoyl-CoA + Propanoate <=> (S)-Lactate + Propanoyl-CoA (R01449, EC 2.8.3.1). Catalysed by propionate CoA-transferase: Reut_A1494, Reut_C6427.

Compounds on the reference map, across all species:
Acetyl-CoA; Oxaloacetate; Succinate; Thiamin diphosphate; Malonyl-CoA; Succinyl-CoA; beta-Alanine; Propanoyl-CoA; 2-Oxobutanoate; Glycerone phosphate; Propanoate; (S)-Lactate; 3-Oxopropanoate; (S)-Lactaldehyde; Propanal; Acrylic acid; Methylglyoxal; Propane-1,2-diol; (S)-Methylmalonyl-CoA; Propynoate; Lactoyl-CoA; Propenoyl-CoA; 3-Hydroxypropanoate; (R)-Methylmalonyl-CoA; Methylmalonate; 2-Methylcitrate; beta-Alanyl-CoA; Propanoyl phosphate; (Z)-But-2-ene-1,2,3-tricarboxylate; (2S,3R)-3-Hydroxybutane-1,2,3-tricarboxylate; Hydroxyacetone; 3-Hydroxypropionyl-CoA; Propane-1-ol; Propionyladenylate; 2-Hydroxybutanoic acid; 3-Oxopropionyl-CoA; (S)-Methylmalonate semialdehyde; Enzyme N6-(lipoyl)lysine; Enzyme N6-(dihydrolipoyl)lysine; 2-(alpha-Hydroxypropyl)thiamine diphosphate; Enzyme N6-(S-propyldihydrolipoyl)lysine; 2-Methyl-trans-aconitate

Modules complete in this genome:
Methylcitrate cycle (M00982)

Related pathways:
Glycolysis / Gluconeogenesis; Citrate cycle (TCA cycle); Glycine, serine and threonine metabolism; Cysteine and methionine metabolism; Valine, leucine and isoleucine degradation; beta-Alanine metabolism; Pyruvate metabolism; C5-Branched dibasic acid metabolism; Pantothenate and CoA biosynthesis
